Path2Models BMID000000142240: Carbon fixation in photosynthetic organisms
Organism: Ajellomyces capsulata (strain NAm1 / WU24)
18 reactions and 16 genes.
The model assigns no subsystems; reactions are grouped by the KEGG pathway of their KEGG reaction, so a group may be only a fragment of its pathway. Arrows are two-way because the pipeline did not curate directions.

1. D-fructose-1,6-bisphosphate D-glyceraldehyde-3-phosphate-lyase (glycerone-phosphate-forming) (MNXR2184_i), EC 4.1.2.13
   D-fructofuranose 1,6-bisphosphate(4-) <=> D-glyceraldehyde 3-phosphate + glycerone phosphate  (intracellular)
   Genes: HCAG_00010

2. D-glyceraldehyde-3-phosphate:NAD+ oxidoreductase (phosphorylating) (MNXR2549_i), EC 1.2.1.12, 1.2.1.13, 1.2.1.59
   H(+) + NADH(2-) + 3-phosphonato-D-glyceroyl phosphate(4-) <=> D-glyceraldehyde 3-phosphate + NAD(+) + phosphate  (intracellular)
   Genes: HCAG_04910

3. D-glyceraldehyde-3-phosphate aldose-ketose-isomerase (MNXR5115_i), EC 5.3.1.1
   glycerone phosphate <=> D-glyceraldehyde 3-phosphate  (intracellular)
   Genes: HCAG_02511

4. Sedoheptulose-7-phosphate:D-glyceraldehyde-3-phosphate glycolaldehyde transferase (MNXR56324_i), EC 2.2.1.1
   sedoheptulose 7-phosphate(2-) + D-glyceraldehyde 3-phosphate <=> D-xylulose 5-phosphate(2-) + D-ribose 5-phosphate  (intracellular)
   Genes: HCAG_05000

5. D-ribose-5-phosphate aldose-ketose-isomerase (MNXR55894_i), EC 5.3.1.20, 5.3.1.6
   D-ribulose 5-phosphate(2-) <=> D-ribose 5-phosphate  (intracellular)
   Genes: HCAG_04939

6. D-Ribulose-5-phosphate 3-epimerase (MNXR4653_i), EC 5.1.3.1
   D-xylulose 5-phosphate(2-) <=> D-ribulose 5-phosphate(2-)  (intracellular)
   Genes: HCAG_08275

7. D-Fructose 6-phosphate:D-glyceraldehyde-3-phosphate glycolaldehyde transferase (MNXR35646_i), EC 2.2.1.1
   D-xylulose 5-phosphate(2-) + D-erythrose 4-phosphate(2-) <=> D-glyceraldehyde 3-phosphate + beta-D-fructofuranose 6-phosphate(2-)  (intracellular)
   Genes: HCAG_05000

8. D-glyceraldehyde-3-phosphate:NADP+ oxidoreductase (phosphorylating) (MNXR2550_i), EC 1.2.1.13, 1.2.1.59
   H(+) + 3-phosphonato-D-glyceroyl phosphate(4-) + NADPH <=> NADP(+) + D-glyceraldehyde 3-phosphate + phosphate  (intracellular)
   Genes: HCAG_04910

9. (S)-Malate:NADP+ oxidoreductase(oxaloacetate-decarboxylating) (MNXR3471_i), EC 1.1.1.38, 1.1.1.39, 1.1.1.40, 4.1.1.3
   CO(2) + pyruvate + NADPH <=> NADP(+) + (S)-malate  (intracellular)
   Genes: HCAG_07375

10. (S)-malate:NAD+ oxidoreductase (MNXR3464_i), EC 1.1.1.299, 1.1.1.37, 1.1.1.38
   H(+) + NADH(2-) + oxaloacetate <=> NAD(+) + (S)-malate  (intracellular)
   Genes: HCAG_03969 or HCAG_06901

11. (S)-malate:NAD+ oxidoreductase (decarboxylating) (MNXR3470_i), EC 1.1.1.38, 1.1.1.39, 1.1.1.40, 4.1.1.3
   NAD(+) + (S)-malate <=> NADH(2-) + CO(2) + pyruvate  (intracellular)
   Genes: HCAG_07375

12. ATP:oxaloacetate carboxy-lyase (transphosphorylating;phosphoenolpyruvate-forming) (MNXR4383_i), EC 4.1.1.49
   CO(2) + ADP + phosphoenolpyruvate <=> ATP + oxaloacetate  (intracellular)
   Genes: HCAG_05681

13. L-Aspartate:2-oxoglutarate aminotransferase (MNXR32641_i), EC 2.6.1.1
   oxaloacetate + L-glutamate <=> 2-oxoglutarate + L-aspartate(1-)  (intracellular)
   Genes: HCAG_06102 or HCAG_08678 or HCAG_05679

14. L-Alanine:2-oxoglutarate aminotransferase (MNXR32635_i), EC 2.6.1.2
   pyruvate + L-glutamate <=> 2-oxoglutarate + L-alanine zwitterion  (intracellular)
   Genes: HCAG_05679 or HCAG_06102 or HCAG_08678

15. phosphate:oxaloacetate carboxy-lyase (adding phosphate;phosphoenolpyruvate-forming) (MNXR4381_i), EC 4.1.1.31
   H(+) + oxaloacetate + phosphate <=> CO(2) + H2O + phosphoenolpyruvate  (intracellular)
   Genes: HCAG_05681

16. D-Fructose-1,6-bisphosphate 1-phosphohydrolase (MNXR39683_i), EC 3.1.3.11
   H2O + D-fructofuranose 1,6-bisphosphate(4-) <=> beta-D-fructofuranose 6-phosphate(2-) + phosphate  (intracellular)
   Genes: HCAG_03322 or HCAG_07552

17. Sedoheptulose 1,7-bisphosphate D-glyceraldehyde-3-phosphate-lyase (MNXR2186_i), EC 4.1.2.-, 4.1.2.13
   D-erythrose 4-phosphate(2-) + glycerone phosphate <=> sedoheptulose 1,7-bisphosphate(4-)  (intracellular)
   Genes: HCAG_00010

18. ATP:3-phospho-D-glycerate 1-phosphotransferase (MNXR4189_i), EC 2.7.2.3
   3-phosphonato-D-glyceroyl phosphate(4-) + ADP <=> 3-phospho-D-glycerate + ATP  (intracellular)
   Genes: HCAG_03385

Genes: HCAG_00010, HCAG_04910, HCAG_02511, HCAG_03322, HCAG_07552, HCAG_03385, HCAG_05681, HCAG_03969, HCAG_06901, HCAG_05000, HCAG_04939, HCAG_08275, HCAG_06102, HCAG_08678, HCAG_05679, HCAG_07375